One subsystem of EMBL GEMs Caballeronia zhejiangensis OP 1, a genome-scale metabolic model of Caballeronia zhejiangensis OP 1: 44 reactions and 39 genes.
The model file names no subsystems; reactions are grouped by the subsystem or pathway that their identifiers have in BiGG, VMH, KEGG or MetaCyc, so a group may be only a fragment of its pathway.

1. Calcium / sodium antiporter (1:1)
   Calcium [cytosol] + Sodium [periplasm] <-> Sodium [cytosol] + Calcium [periplasm]
   Genes: WP_034470401.1

2. Chloride transport out via proton antiport (2:1) (periplasm)
   H+ [cytosol] + 2 Chloride [periplasm] -> 2 Chloride [cytosol] + H+ [periplasm]
   Genes: clcA or LDZ23_RS07565

3. Cobalt (Co+2) ABC transporter (periplasm)
   ATP [cytosol] + Co2+ [cytosol] + H2O [cytosol] -> ADP [cytosol] + H+ [cytosol] + Phosphate [cytosol] + Co2+ [periplasm]
   Genes: WP_033537000.1

4. Cobalt (Co+2) transport out via proton antiport (periplasm)
   Co2+ [cytosol] + H+ [periplasm] -> H+ [cytosol] + Co2+ [periplasm]
   Genes: WP_008345389.1 or WP_051996562.1

5. Cuprous Oxidase (Cu+1), EC 1.16.3
   4 Cu+ + 4 H+ + O2 -> 4 Cu2+ + 2 H2O  (periplasm)
   Genes: WP_029672344.1 or WP_049815723.1

6. Copper (Cu+2) ABC transporter (periplasm), EC 3.6.3.4
   ATP [cytosol] + Cu2+ [cytosol] + H2O [cytosol] -> ADP [cytosol] + H+ [cytosol] + Phosphate [cytosol] + Cu2+ [periplasm]
   Genes: WP_033537000.1 or WP_075583541.1

7. FMNH2-dependent monooxygenase, EC 1.14.14.5
   Reduced FMN + Isethionic acid + O2 -> FMN + Glycolaldehyde + H+ + H2O + Sulfite  (cytosol)
   Genes: ssuD

8. FMNH2-dependent monooxygenase (methanesulfonate), EC 1.14.14.5
   Reduced FMN + Methanesulfonate + O2 -> Formaldehyde + FMN + H+ + H2O + Sulfite  (cytosol)
   Genes: ssuD

9. FMNH2-dependent monooxygenase (ethanesulfonate)
   Ethanesulfonate + Reduced FMN + O2 -> Acetaldehyde + FMN + H+ + H2O + Sulfite  (cytosol)
   Genes: ssuD

10. FMNH2-dependent monooxygenase (butanesulfonate), EC 1.14.14.5
   Butanesulfonate + Reduced FMN + O2 -> Butanal + FMN + H+ + H2O + Sulfite  (cytosol)
   Genes: ssuD

11. FMNH2-dependent monooxygenase (sulfoacetate)
   Reduced FMN + O2 + Sulfoacetate -> FMN + Glyoxylate + H+ + H2O + Sulfite  (cytosol)
   Genes: ssuD

12. Fe-enterobactin transport via ABC system (periplasm), EC 3.6.3.34
   ATP [cytosol] + H2O [cytosol] + Fe-enterobactin [periplasm] -> ADP [cytosol] + Fe-enterobactin [cytosol] + H+ [cytosol] + Phosphate [cytosol]

13. Fe-enterobactin reduction (Fe(III)-unloading)
   FADH2 + 2 Fe-enterobactin -> 2 Enterochelin + FAD + 2 Fe2+ + 2 H+  (cytosol)

14. Iron (Fe+2) transport out via proton antiport (periplasm)
   Fe2+ [cytosol] + H+ [periplasm] -> H+ [cytosol] + Fe2+ [periplasm]
   Genes: WP_008345389.1

15. Iron (II) transport via ABC system (periplasm)
   ATP [cytosol] + H2O [cytosol] + Fe2+ [periplasm] -> ADP [cytosol] + Fe2+ [cytosol] + H+ [cytosol] + Phosphate [cytosol]
   Genes: LDZ23_RS19675

16. Iron (II) transport in via proton symport (periplasm)
   Fe2+ [periplasm] + H+ [periplasm] -> Fe2+ [cytosol] + H+ [cytosol]
   Genes: WP_029672333.1

17. Ferroxidase, EC 1.16.3.1
   4 Fe2+ + 4 H+ + O2 -> 4 Fe3+ + 2 H2O  (periplasm)
   Genes: WP_029672344.1 or WP_049815723.1

18. Enterochelin transport (secretion periplasm)
   Enterochelin [periplasm] + H+ [periplasm] -> H+ [cytosol] + Enterochelin [extracellular space]
   Genes: pstS or LDZ23_RS23395

19. Mercury (Hg+2) ABC transporter (periplasm)
   ATP [cytosol] + H2O [cytosol] + Hg2+ [cytosol] -> ADP [cytosol] + H+ [cytosol] + Phosphate [cytosol] + Hg2+ [periplasm]
   Genes: WP_033537000.1

20. Mercury (Hg+2) transport out via proton antiport (periplasm)
   Hg2+ [cytosol] + H+ [periplasm] -> H+ [cytosol] + Hg2+ [periplasm]
   Genes: WP_008345389.1

21. Magnesium (Mg+2) ABC transporter (ubtake, periplasm), EC 3.6.3.2
   ATP [cytosol] + H2O [cytosol] + Magnesium [periplasm] -> ADP [cytosol] + H+ [cytosol] + Magnesium [cytosol] + Phosphate [cytosol]
   Genes: LDZ23_RS14635

22. Manganese (Mn+2) transport out via proton antiport (periplasm)
   Mn2+ [cytosol] + H+ [periplasm] -> H+ [cytosol] + Mn2+ [periplasm]
   Genes: WP_008345389.1 or WP_051996562.1

23. Molybdate transport via ABC system (periplasm), EC 3.6.3.29
   ATP [cytosol] + H2O [cytosol] + Molybdate [periplasm] -> ADP [cytosol] + H+ [cytosol] + Molybdate [cytosol] + Phosphate [cytosol]
   Genes: (WP_008347173.1 and modB and WP_051079006.1) or (WP_008349896.1 and WP_008349898.1 and cysT and WP_008349902.1)

24. Nitrious oxide transport (diffusion)
   Nitrous oxide [periplasm] <-> Nitrous oxide [cytosol]
   Genes: none (spontaneous)

25. Sodium transport out via proton antiport (cytoplasm to periplasm)
   Sodium [cytosol] + H+ [periplasm] -> H+ [cytosol] + Sodium [periplasm]
   Genes: LDZ23_RS25430 or WP_034474559.1

26. Ammonia reversible transport (periplasm)
   Ammonium [periplasm] <-> Ammonium [cytosol]
   Genes: WP_034470490.1 (can also be spontaneous)

27. Nickle (Ni+2) ABC transporter (periplasm), EC 3.6.3.24
   ATP [cytosol] + H2O [cytosol] + Nickel [cytosol] -> ADP [cytosol] + H+ [cytosol] + Phosphate [cytosol] + Nickel [periplasm]
   Genes: WP_033537000.1

28. Nickle (Ni+2) transport out via proton antiport (periplasm)
   Nickel [cytosol] + H+ [periplasm] -> H+ [cytosol] + Nickel [periplasm]
   Genes: WP_008345389.1 or WP_051996562.1

29. NO transport (diffusion)
   Nitric oxide [periplasm] <-> Nitric oxide [cytosol]
   Genes: none (spontaneous)

30. O2 transport via diffusion (periplasm)
   O2 [periplasm] <-> O2 [cytosol]
   Genes: none (spontaneous)

31. Phosphate reversible transport via symport (periplasm)
   H+ [periplasm] + Phosphate [periplasm] <-> H+ [cytosol] + Phosphate [cytosol]
   Genes: LDZ23_RS06575 or LDZ23_RS15495 or WP_034472177.1

32. Phosphate transport via ABC system (uptake, periplasm), EC 3.6.3.27
   ATP [cytosol] + H2O [cytosol] + Phosphate [periplasm] -> ADP [cytosol] + H+ [cytosol] + 2 Phosphate [cytosol]
   Genes: pstB and WP_008342035.1 and pstC and pstS

33. Sulfate transport via ABC system (periplasm), EC 3.6.3.25
   ATP [cytosol] + H2O [cytosol] + Sulfate [periplasm] -> ADP [cytosol] + H+ [cytosol] + Phosphate [cytosol] + Sulfate [cytosol]
   Genes: (WP_008347173.1 and modB and WP_051079006.1) or (WP_008349896.1 and WP_008349898.1 and cysT and WP_008349902.1)

34. Thiosulfate transport via ABC system (periplasm), EC 3.6.3.25
   ATP [cytosol] + H2O [cytosol] + Thiosulfate [periplasm] -> ADP [cytosol] + H+ [cytosol] + Phosphate [cytosol] + Thiosulfate [cytosol]
   Genes: WP_008349896.1 and WP_008349898.1 and cysT and WP_008349902.1

35. Zinc (Zn+2) ABC transporter, efflux (periplasm), EC 3.6.3.5
   ATP [cytosol] + H2O [cytosol] + Zinc [cytosol] -> ADP [cytosol] + H+ [cytosol] + Phosphate [cytosol] + Zinc [periplasm]
   Genes: WP_033537000.1

36. Zinc (Zn+2) transport out via proton antiport (periplasm)
   Zinc [cytosol] + H+ [periplasm] -> H+ [cytosol] + Zinc [periplasm]
   Genes: WP_008345389.1 or WP_051996562.1

37. Cadmium (Cd+2) ABC transporter (periplasm), EC 3.6.3.46
   ATP [cytosol] + Cadmium [cytosol] + H2O [cytosol] -> ADP [cytosol] + H+ [cytosol] + Phosphate [cytosol] + Cadmium [periplasm]
   Genes: WP_033537000.1

38. Cadmium (+2) transport in via permease (no H+)
   Cadmium [periplasm] -> Cadmium [cytosol]

39. Cadmium (Cd+2) transport out via proton antiport (periplasm)
   Cadmium [cytosol] + H+ [periplasm] -> H+ [cytosol] + Cadmium [periplasm]
   Genes: WP_008345389.1 or WP_051996562.1

40. Potassium ABC transporter (periplasm), EC 3.6.3.12
   ATP [cytosol] + H2O [cytosol] + Potassium [periplasm] -> ADP [cytosol] + H+ [cytosol] + Potassium [cytosol] + Phosphate [cytosol]
   Genes: WP_008350499.1 and WP_034474097.1 and kdpB

41. Potassium transport out via proton antiport (periplasm)
   Potassium [cytosol] + H+ [periplasm] -> H+ [cytosol] + Potassium [periplasm]
   Genes: LDZ23_RS01225 or LDZ23_RS10300

42. Potassium transport in via proton symport (periplasm)
   H+ [periplasm] + Potassium [periplasm] -> H+ [cytosol] + Potassium [cytosol]
   Genes: LDZ23_RS07765

43. Nitrite transport in via proton symport, reversible (periplasm)
   H+ [periplasm] + Nitrite [periplasm] <-> H+ [cytosol] + Nitrite [cytosol]
   Genes: LDZ23_RS17360

44. Nitrate transport in via nitrite antiport (periplasm)
   Nitrite [cytosol] + Nitrate [periplasm] -> Nitrate [cytosol] + Nitrite [periplasm]
   Genes: LDZ23_RS23750

Subsystem: Inorganic Ion Transport and Metabolism